A KEGG organism pathway
Organism: Kingella kingae (Prokaryotes > Bacteria > Betaproteobacteria > Kingella)
Projected from a reference pathway through KEGG orthologs, so not all of it need apply to this organism.
Only part of this genome's gene assignments is listed here.

Reactions:
* UDP-N-acetyl-alpha-D-glucosamine => UDP-N-acetyl-3-(1-carboxyvinyl)-D-glucosamine. Phosphoenolpyruvate + UDP-N-acetyl-alpha-D-glucosamine <=> UDP-N-acetyl-3-(1-carboxyvinyl)-D-glucosamine + Orthophosphate (R00660, EC 2.5.1.7). Catalysed by UDP-N-acetylglucosamine 1-carboxyvinyltransferase: murA (KKKWG1_0151).
* UDP-N-acetyl-3-(1-carboxyvinyl)-D-glucosamine => UDP-N-acetylmuramate. UDP-N-acetylmuramate + NAD+ <=> UDP-N-acetyl-3-(1-carboxyvinyl)-D-glucosamine + NADH + H+ (R03191, EC 1.3.1.98). Catalysed by UDP-N-acetylmuramate dehydrogenase: murB (KKKWG1_0454).
* UDP-N-acetylmuramate => UDP-N-acetylmuramoyl-L-alanine. ATP + UDP-N-acetylmuramate + L-Alanine <=> ADP + Orthophosphate + UDP-N-acetylmuramoyl-L-alanine (R03193, EC 6.3.2.8). Catalysed by UDP-N-acetylmuramate--alanine ligase: murC (KKKWG1_1781).
* UDP-N-acetylmuramoyl-L-alanine => UDP-N-acetylmuramoyl-L-alanyl-D-glutamate. ATP + UDP-N-acetylmuramoyl-L-alanine + D-Glutamate <=> ADP + Orthophosphate + UDP-N-acetylmuramoyl-L-alanyl-D-glutamate (R02783, EC 6.3.2.9). Catalysed by UDP-N-acetylmuramoylalanine--D-glutamate ligase: murD (KKKWG1_1875).
* UDP-N-acetylmuramoyl-L-alanyl-gamma-D-glutamyl-L-lysine + D-Alanyl-D-alanine => UDPMurNAc(oyl-L-Ala-D-gamma-Glu-L-Lys-D-Ala-D-Ala). ATP + UDP-N-acetylmuramoyl-L-alanyl-gamma-D-glutamyl-L-lysine + D-Alanyl-D-alanine <=> ADP + Orthophosphate + UDPMurNAc(oyl-L-Ala-D-gamma-Glu-L-Lys-D-Ala-D-Ala) (R04573, EC 6.3.2.10). Catalysed by UDP-N-acetylmuramoyl-tripeptide--D-alanyl-D-alanine ligase: murF (KKKWG1_1896).
* UDPMurNAc(oyl-L-Ala-D-gamma-Glu-L-Lys-D-Ala-D-Ala) + di-trans,poly-cis-Undecaprenyl phosphate => MurAc(oyl-L-Ala-D-gamma-Glu-L-Lys-D-Ala-D-Ala)-diphospho-undecaprenol. UDPMurNAc(oyl-L-Ala-D-gamma-Glu-L-Lys-D-Ala-D-Ala) + di-trans,poly-cis-Undecaprenyl phosphate <=> UMP + MurAc(oyl-L-Ala-D-gamma-Glu-L-Lys-D-Ala-D-Ala)-diphospho-undecaprenol (R05629, EC 2.7.8.13). Catalysed by phospho-N-acetylmuramoyl-pentapeptide-transferase: mraY (KKKWG1_1898).
* MurAc(oyl-L-Ala-D-gamma-Glu-L-Lys-D-Ala-D-Ala)-diphospho-undecaprenol => Undecaprenyl-diphospho-N-acetylmuramoyl-(N-acetylglucosamine)-L-alanyl-gamma-D-glutamyl-L-lysyl-D-alanyl-D-alanine. MurAc(oyl-L-Ala-D-gamma-Glu-L-Lys-D-Ala-D-Ala)-diphospho-undecaprenol + UDP-N-acetyl-alpha-D-glucosamine <=> Undecaprenyl-diphospho-N-acetylmuramoyl-(N-acetylglucosamine)-L-alanyl-gamma-D-glutamyl-L-lysyl-D-alanyl-D-alanine + UDP (R05662, EC 2.4.1.227). Catalysed by UDP-N-acetylglucosamine--N-acetylmuramyl-(pentapeptide) pyrophosphoryl-undecaprenol N-acetylglucosamine transferase: murG (KKKWG1_1032).
* UDP-N-acetylmuramoyl-L-alanyl-D-glutamate => UDP-N-acetylmuramoyl-L-alanyl-gamma-D-glutamyl-meso-2,6-diaminopimelate. ATP + UDP-N-acetylmuramoyl-L-alanyl-D-glutamate + meso-2,6-Diaminoheptanedioate <=> ADP + Orthophosphate + UDP-N-acetylmuramoyl-L-alanyl-gamma-D-glutamyl-meso-2,6-diaminopimelate (R02788, EC 6.3.2.13). Catalysed by UDP-N-acetylmuramoyl-L-alanyl-D-glutamate--2,6-diaminopimelate ligase: murE (KKKWG1_1894).
* UDP-N-acetylmuramoyl-L-alanyl-gamma-D-glutamyl-meso-2,6-diaminopimelate + D-Alanyl-D-alanine => UDP-N-acetylmuramoyl-L-alanyl-D-glutamyl-6-carboxy-L-lysyl-D-alanyl-D-alanine. ATP + UDP-N-acetylmuramoyl-L-alanyl-gamma-D-glutamyl-meso-2,6-diaminopimelate + D-Alanyl-D-alanine <=> ADP + Orthophosphate + UDP-N-acetylmuramoyl-L-alanyl-D-glutamyl-6-carboxy-L-lysyl-D-alanyl-D-alanine (R04617, EC 6.3.2.10). Catalysed by UDP-N-acetylmuramoyl-tripeptide--D-alanyl-D-alanine ligase: murF.
* UDP-N-acetylmuramoyl-L-alanyl-D-glutamyl-6-carboxy-L-lysyl-D-alanyl-D-alanine + di-trans,poly-cis-Undecaprenyl phosphate => Undecaprenyl-diphospho-N-acetylmuramoyl-L-alanyl-D-glutamyl-meso-2,6-diaminopimeloyl-D-alanyl-D-alanine. UDP-N-acetylmuramoyl-L-alanyl-D-glutamyl-6-carboxy-L-lysyl-D-alanyl-D-alanine + di-trans,poly-cis-Undecaprenyl phosphate <=> UMP + Undecaprenyl-diphospho-N-acetylmuramoyl-L-alanyl-D-glutamyl-meso-2,6-diaminopimeloyl-D-alanyl-D-alanine (R05630, EC 2.7.8.13). Catalysed by phospho-N-acetylmuramoyl-pentapeptide-transferase: mraY.
* Undecaprenyl-diphospho-N-acetylmuramoyl-L-alanyl-D-glutamyl-meso-2,6-diaminopimeloyl-D-alanyl-D-alanine => Undecaprenyl-diphospho-N-acetylmuramoyl-(N-acetylglucosamine)-L-alanyl-D-glutamyl-meso-2,6-diaminopimeloyl-D-alanyl-D-alanine. Undecaprenyl-diphospho-N-acetylmuramoyl-L-alanyl-D-glutamyl-meso-2,6-diaminopimeloyl-D-alanyl-D-alanine + UDP-N-acetyl-alpha-D-glucosamine <=> Undecaprenyl-diphospho-N-acetylmuramoyl-(N-acetylglucosamine)-L-alanyl-D-glutamyl-meso-2,6-diaminopimeloyl-D-alanyl-D-alanine + UDP (R05032, EC 2.4.1.227). Catalysed by UDP-N-acetylglucosamine--N-acetylmuramyl-(pentapeptide) pyrophosphoryl-undecaprenol N-acetylglucosamine transferase: murG.
* UDP-N-acetyl-3-(1-carboxyvinyl)-D-glucosamine => UDP-N-acetylmuramate. UDP-N-acetylmuramate + NADP+ <=> UDP-N-acetyl-3-(1-carboxyvinyl)-D-glucosamine + NADPH + H+ (R03192, EC 1.3.1.98). Catalysed by UDP-N-acetylmuramate dehydrogenase: murB.
* D-Alanine <=> D-Alanyl-D-alanine. ATP + 2 D-Alanine <=> ADP + Orthophosphate + D-Alanyl-D-alanine (R01150, EC 6.3.2.4). Catalysed by D-alanine-D-alanine ligase: ddlB (KKKWG1_1782).
* trans,trans-Farnesyl diphosphate => di-trans,poly-cis-Undecaprenyl diphosphate. trans,trans-Farnesyl diphosphate + 8 Isopentenyl diphosphate <=> di-trans,poly-cis-Undecaprenyl diphosphate + 8 Diphosphate (R06447, EC 2.5.1.31). Catalysed by undecaprenyl diphosphate synthase: ispU (KKKWG1_0436).
* di-trans,poly-cis-Undecaprenyl diphosphate => di-trans,poly-cis-Undecaprenyl phosphate. di-trans,poly-cis-Undecaprenyl diphosphate + H2O <=> di-trans,poly-cis-Undecaprenyl phosphate + Orthophosphate (R05627, EC 3.6.1.27). Catalysed by undecaprenyl-diphosphatase: uppP (KKKWG1_0878).

Other genes on the map:
* penA (KKKWG1_1893): Penicillin-binding protein 2 [K03587; EC 3.4.16.4]
* ftsW (KKKWG1_1031): peptidoglycan glycosyltransferase [K03588; EC 2.4.99.28]
* mtgA (KKKWG1_1856): Monofunctional biosynthetic peptidoglycan transglycosylase [K03814; EC 2.4.99.28]
* mrcA (KKKWG1_1098): Penicillin-binding protein 1A [Includes: Penicillin-insensitive transglycosylase; Penicillin-sensitive transpeptidase] [K05366; EC 2.4.99.28, 3.4.16.4]
* mrdA (KKKWG1_1964): Penicillin-binding protein 2 [K05515; EC 3.4.16.4]
* mrdB (KKKWG1_1963): peptidoglycan glycosyltransferase [K05837; EC 2.4.99.28]
* dacA (KKKWG1_1198): Serine-type D-Ala-D-Ala carboxypeptidase [K07258; EC 3.4.16.4]

Name of this pathway: Peptidoglycan biosynthesis - Kingella kingae
KEGG pathway kki00550
Class: Metabolism > Glycan biosynthesis and metabolism

Peptidoglycan is a macromolecule made of long aminosugar strands cross-linked by short peptides. It forms the cell wall in bacteria surrounding the cytoplasmic membrane. The glycan strands are typically comprised of repeating N-acetylglucosamine (GlcNAc) and N-acetylmuramic acid (MurNAc) disaccharides. Each MurNAc is linked to a peptide of three to five amino acid residues. Disaccharide subunits are first assembled on the cytoplasmic side of the bacterial membrane on a polyisoprenoid anchor (lipid I and II). Polymerization of disaccharide subunits by transglycosylases and cross-linking of glycan strands by transpeptidases occur on the other side of the membrane. Bacterial cell wall biosynthesis inhibitors form a major class of antibiotics.
